# RNA processing > RNA decay

Organism: Chondrus crispus
Source: MapMan bin assignment (Mercator4 X4, Ensembl Plants 39)

RNA processing > RNA decay > exosome complex (13):
CHC_T00002016001, CHC_T00002327001, CHC_T00003458001, CHC_T00005365001, CHC_T00006283001, CHC_T00008051001, CHC_T00009099001, CHC_T00009354001, CHC_T00010012001, CHC_T00010067001, CHC_T00010115001, CHC_T00010189001, CHC_T00010282001

RNA processing > RNA decay > Nonsense-Mediated mRNA Decay (NMD) (1):
- CHC_T00007503001 (hypothetical protein)

RNA processing > RNA decay > deadenylation-dependent mechanism (6):
CHC_T00002326001, CHC_T00003011001, CHC_T00004465001, CHC_T00006986001, CHC_T00006992001, CHC_T00007007001

Identifier: 16.8
Parent bin: RNA processing
Child terms with annotated genes: RNA processing > RNA decay > exosome complex (13); RNA processing > RNA decay > Nonsense-Mediated mRNA Decay (NMD) (1); RNA processing > RNA decay > deadenylation-dependent mechanism (6)
